MapMan bin: Protein biosynthesis > translation initiation > Pre-Initiation Complex (PIC) module > eIF2 Met-tRNA binding factor activity > eIF2 Met-tRNA binding factor complex
Species: Sorghum bicolor
Database: MapMan bin assignment (PLAZA 5.0)
Identifier: 17.4.1.2.1
Parent bin: Protein biosynthesis > translation initiation > Pre-Initiation Complex (PIC) module > eIF2 Met-tRNA binding factor activity
Child terms with annotated genes: Protein biosynthesis > translation initiation > Pre-Initiation Complex (PIC) module > eIF2 Met-tRNA binding factor activity > eIF2 Met-tRNA binding factor complex > component eIF2-alpha (1); Protein biosynthesis > translation initiation > Pre-Initiation Complex (PIC) module > eIF2 Met-tRNA binding factor activity > eIF2 Met-tRNA binding factor complex > component eIF2-beta (2); Protein biosynthesis > translation initiation > Pre-Initiation Complex (PIC) module > eIF2 Met-tRNA binding factor activity > eIF2 Met-tRNA binding factor complex > component eIF2-gamma (1)

Protein biosynthesis > translation initiation > Pre-Initiation Complex (PIC) module > eIF2 Met-tRNA binding factor activity > eIF2 Met-tRNA binding factor complex > component eIF2-alpha (1):
LOC8081122

Protein biosynthesis > translation initiation > Pre-Initiation Complex (PIC) module > eIF2 Met-tRNA binding factor activity > eIF2 Met-tRNA binding factor complex > component eIF2-beta (2):
LOC110432389 LOC8082346

Protein biosynthesis > translation initiation > Pre-Initiation Complex (PIC) module > eIF2 Met-tRNA binding factor activity > eIF2 Met-tRNA binding factor complex > component eIF2-gamma (1):
- LOC8056347 (eukaryotic translation initiation factor 2 subunit gamma)
